Pathway: Apoptosis - multiple species - Macrosteles quadrilineatus (aster leafhopper)
KEGG pathway mqu04215
Organism: Macrosteles quadrilineatus (aster leafhopper) (Eukaryotes > Animals > Insects > other Insecta)
Derived from the reference map by orthology, which does not show that the pathway is active here.
Class: Cellular Processes > Cell growth and death

[Interactions and regulation (reference wiring, genes placed by orthology)]
  128986077 [DIABLO] inhibits 128992294 [BIRC2_3]/128992702 [BIRC5].
  128992294 [BIRC2_3]/128992702 [BIRC5] inhibits 128982593 [CASP7] group (128982593 [CASP7], 128983210 [CASP7], 128983442 [CASP7], 128983457 [CASP7], 128991748 [CASP7]).
  HtrA2 inhibits 128992294 [BIRC2_3]/128992702 [BIRC5].
  Septin4 inhibits 128992294 [BIRC2_3]/128992702 [BIRC5].
  128983362 [CYC] group (128983362 [CYC], 128990389 [CYC], 128990521 [CYC], 128992301 [CYC]) activates 128992201 [APAF1].
  128983153 [CASP8]/128989226 [CASP8] activates 128982593 [CASP7] group.
  128988974 [JNK]/128989684 [JNK] indirectly activates 128992201 [APAF1].
  128982443 [BUFFY] group (128982443 [BUFFY], 129001028 [BUFFY], 129001261 [BUFFY], 129004690 [BUFFY]) indirectly inhibits 128992201 [APAF1].
  128982396 [BIRC7_8] group (128982396 [BIRC7_8], 128984949 [BIRC7_8], 128991786 [BIRC7_8], 128992048 [BIRC7_8], 128997362 [BIRC7_8], 129003615 [BIRC7_8], 129003663 [BIRC7_8], 129005239 [BIRC7_8]) inhibits 128982593 [CASP7] group and 128997118 [DCP1]/128997483 [DCP1].

[Genes]
  128983153: caspase-8-like [K04398; EC 3.4.22.61]
  128989226: caspase-8-like [K04398; EC 3.4.22.61]
  128982593: caspase-1-like [K04397; EC 3.4.22.60]
  128983210: caspase-1-like isoform X1 [K04397; EC 3.4.22.60]
  128983442: caspase-1-like [K04397; EC 3.4.22.60]
  128983457: caspase-1-like [K04397; EC 3.4.22.60]
  128991748: caspase-1-like [K04397; EC 3.4.22.60]
  128983362: cytochrome c-like [K08738]
  128990389: cytochrome c-2 [K08738]
  128990521: cytochrome c-2 [K08738]
  128992301: cytochrome c-like [K08738]
  128992201: apoptotic protease-activating factor 1-like [K02084]
  128986077: uncharacterized protein LOC128986077 isoform X1 [K10522]
  HtrA2 (128986285): serine protease HTRA2, mitochondrial [K08669; EC 3.4.21.108]
  Septin4 (128982862): septin-4 isoform X1 [K16943]
  128992294: baculoviral IAP repeat-containing protein 3-like [K16060]
  128992702: baculoviral IAP repeat-containing protein 5-like [K08731]
  128988974: stress-activated protein kinase JNK isoform X1 [K04440; EC 2.7.11.24]
  128989684: stress-activated protein kinase JNK isoform X1 [K04440; EC 2.7.11.24]
  128997118: caspase-1-like [K20008; EC 3.4.22.-]
  128997483: caspase-1-like [K20008; EC 3.4.22.-]
  128982443: bcl-2-related ovarian killer protein-like [K20017]
  129001028: bcl-2-related ovarian killer protein homolog B-like isoform X1 [K20017]
  129001261: bcl-2-related ovarian killer protein homolog B-like [K20017]
  129004690: bcl-2-related ovarian killer protein homolog B-like [K20017]
  128982396: death-associated inhibitor of apoptosis 1-like [K16061]
  128984949: death-associated inhibitor of apoptosis 1-like [K16061]
  128991786: death-associated inhibitor of apoptosis 1-like [K16061]
  128992048: death-associated inhibitor of apoptosis 1-like [K16061]
  128997362: death-associated inhibitor of apoptosis 1-like [K16061]
  129003615: death-associated inhibitor of apoptosis 1-like [K16061]
  129003663: death-associated inhibitor of apoptosis 1-like [K16061]
  129005239: death-associated inhibitor of apoptosis 1-like [K16061]
  Atg6 (128982972): beclin-1-like protein [K08334]
  Bruce (129000182): baculoviral IAP repeat-containing protein 6 [K10586; EC 2.3.2.23]
